# Protein translocation > endoplasmic reticulum > co-translational insertion system > SRP (signal recognition particle) receptor complex

Organism: Chondrus crispus
Source: MapMan bin assignment (Mercator4 X4, Ensembl Plants 39)

Protein translocation > endoplasmic reticulum > co-translational insertion system > SRP (signal recognition particle) receptor complex > SR-alpha component (1):
- CHC_T00004896001 (hypothetical protein)

Protein translocation > endoplasmic reticulum > co-translational insertion system > SRP (signal recognition particle) receptor complex > SR-beta component (1):
CHC_T00001378001

Identifier: 23.3.1.2
Parent bin: Protein translocation > endoplasmic reticulum > co-translational insertion system
Child terms with annotated genes: Protein translocation > endoplasmic reticulum > co-translational insertion system > SRP (signal recognition particle) receptor complex > SR-alpha component (1); Protein translocation > endoplasmic reticulum > co-translational insertion system > SRP (signal recognition particle) receptor complex > SR-beta component (1)
